# Biotin metabolism - Gibbsiella quercinecans
KEGG pathway gqu00780
Organism: Gibbsiella quercinecans (Prokaryotes > Bacteria > Enterobacteria > Gibbsiella)
Projected from a reference pathway through KEGG orthologs, so not all of it need apply to this organism.
Class: Metabolism > Metabolism of cofactors and vitamins

## Biotin biosynthesis, pimeloyl-ACP/CoA => biotin (module M00123, complete in this genome)
Step 1: Pimeloyl-[acyl-carrier protein] => 8-Amino-7-oxononanoate. Pimeloyl-[acyl-carrier protein] + L-Alanine <=> 8-Amino-7-oxononanoate + Acyl-carrier protein + CO2 (R10124, EC 2.3.1.47). Catalysed by 8-amino-7-oxononanoate synthase: AWC35_05155.
Step 2: New starting compound: Pimeloyl-CoA => 8-Amino-7-oxononanoate. Pimeloyl-CoA + L-Alanine <=> 8-Amino-7-oxononanoate + CoA + CO2 (R03210, EC 2.3.1.47). Catalysed by 8-amino-7-oxononanoate synthase: AWC35_05155.
Step 3: 8-Amino-7-oxononanoate => 7,8-Diaminononanoate. S-Adenosyl-L-methionine + 8-Amino-7-oxononanoate <=> S-Adenosyl-4-methylthio-2-oxobutanoate + 7,8-Diaminononanoate (R03231, EC 2.6.1.62). Catalysed by adenosylmethionine---8-amino-7-oxononanoate aminotransferase: AWC35_05165.
Step 4: 7,8-Diaminononanoate => Dethiobiotin. ATP + 7,8-Diaminononanoate + CO2 <=> ADP + Orthophosphate + Dethiobiotin (R03182, EC 6.3.3.3). Catalysed by dethiobiotin synthetase: bioD (AWC35_05145), AWC35_23475.
Step 5: Dethiobiotin => Biotin. Dethiobiotin + Sulfur donor + 2 S-Adenosyl-L-methionine + 2 e- + 2 H+ <=> Biotin + 2 L-Methionine + 2 5'-Deoxyadenosine (R01078, EC 2.8.1.6). Catalysed by biotin synthase: AWC35_05160.

## Pimeloyl-ACP biosynthesis, BioC-BioH pathway, malonyl-ACP => pimeloyl-ACP (module M00572, partly present)
Step 1: Malonyl-[acyl-carrier protein] => Malonyl-[acp] methyl ester. S-Adenosyl-L-methionine + Malonyl-[acyl-carrier protein] <=> S-Adenosyl-L-homocysteine + Malonyl-[acp] methyl ester (R09543, EC 2.1.1.197). Catalysed by malonyl-CoA O-methyltransferase: AWC35_05150.
Step 2: Malonyl-[acp] methyl ester => 3-Ketoglutaryl-[acp] methyl ester. Malonyl-[acp] methyl ester + Malonyl-[acyl-carrier protein] <=> 3-Ketoglutaryl-[acp] methyl ester + CO2 + Acyl-carrier protein (R10115, EC 2.3.1.179, 2.3.1.41). Catalysed by 3-oxoacyl-[acyl-carrier-protein] synthase I: AWC35_03045, AWC35_19515; 3-oxoacyl-[acyl-carrier-protein] synthase II: AWC35_01075, AWC35_03030.
Step 3: 3-Ketoglutaryl-[acp] methyl ester => 3-Hydroxyglutaryl-[acp] methyl ester. 3-Ketoglutaryl-[acp] methyl ester + NADPH + H+ <=> 3-Hydroxyglutaryl-[acp] methyl ester + NADP+ (R10116, EC 1.1.1.100). Catalysed by 3-oxoacyl-[acyl-carrier protein] reductase: fabG (AWC35_01085), AWC35_01365, AWC35_01370, fabG (AWC35_03035), AWC35_06865, AWC35_17890.
Step 4: 3-Hydroxyglutaryl-[acp] methyl ester => Enoylglutaryl-[acp] methyl ester. 3-Hydroxyglutaryl-[acp] methyl ester <=> Enoylglutaryl-[acp] methyl ester + H2O (R10117, EC 4.2.1.59). Catalysed by 3-hydroxyacyl-[acyl-carrier-protein] dehydratase: AWC35_16845.
Step 5: Enoylglutaryl-[acp] methyl ester => Glutaryl-[acp] methyl ester. Reaction R10118. No gene is listed for this step.
Step 6: Glutaryl-[acp] methyl ester => 3-Ketopimeloyl-[acp] methyl ester. Glutaryl-[acp] methyl ester + Malonyl-[acyl-carrier protein] <=> 3-Ketopimeloyl-[acp] methyl ester + CO2 + Acyl-carrier protein (R10119, EC 2.3.1.179, 2.3.1.41). Catalysed by 3-oxoacyl-[acyl-carrier-protein] synthase I: AWC35_03045, AWC35_19515; 3-oxoacyl-[acyl-carrier-protein] synthase II: AWC35_01075, AWC35_03030.
Step 7: 3-Ketopimeloyl-[acp] methyl ester => 3-Hydroxypimeloyl-[acp] methyl ester. 3-Ketopimeloyl-[acp] methyl ester + NADPH + H+ <=> 3-Hydroxypimeloyl-[acp] methyl ester + NADP+ (R10120, EC 1.1.1.100). Catalysed by 3-oxoacyl-[acyl-carrier protein] reductase: fabG, AWC35_01365, AWC35_01370, AWC35_06865, AWC35_17890.
Step 8: 3-Hydroxypimeloyl-[acp] methyl ester => Enoylpimeloyl-[acp] methyl ester. 3-Hydroxypimeloyl-[acp] methyl ester <=> Enoylpimeloyl-[acp] methyl ester + H2O (R10121, EC 4.2.1.59). Catalysed by 3-hydroxyacyl-[acyl-carrier-protein] dehydratase: AWC35_16845.
Step 9: Enoylpimeloyl-[acp] methyl ester => Pimeloyl-[acyl-carrier protein] methyl ester. Reaction R10122. No gene is listed for this step.
Step 10: Pimeloyl-[acyl-carrier protein] methyl ester => Pimeloyl-[acyl-carrier protein]. Pimeloyl-[acyl-carrier protein] methyl ester + H2O <=> Pimeloyl-[acyl-carrier protein] + Methanol (R09725, EC 3.1.1.85). Catalysed by pimeloyl-[acyl-carrier protein] methyl ester esterase: AWC35_12740.

## Further reactions
8-Amino-7-(carboxyamino)nonanoate => Dethiobiotin. 8-Amino-7-(carboxyamino)nonanoate + ATP <=> Dethiobiotin + ADP + Orthophosphate (R12934, EC 6.3.3.3). Catalysed by dethiobiotin synthetase: bioD, AWC35_23475.
Biotin => Biotinyl-5'-AMP. ATP + Biotin <=> Diphosphate + Biotinyl-5'-AMP (R01074, EC 6.3.4.15). Catalysed by BirA family transcriptional regulator, biotin operon repressor / biotin---[acetyl-CoA-carboxylase] ligase: AWC35_10170.
Biotinyl-5'-AMP => Holo-[carboxylase]. Biotinyl-5'-AMP + Apo-[carboxylase] <=> AMP + Holo-[carboxylase] (R05145, EC 6.3.4.15). Catalysed by BirA family transcriptional regulator, biotin operon repressor / biotin---[acetyl-CoA-carboxylase] ligase: AWC35_10170.
Biotin sulfoxide => Biotin. Biotin sulfoxide + NADPH + H+ <=> Biotin + NADP+ + H2O (R10127, EC 1.-.-.-). Catalysed by biotin/methionine sulfoxide reductase: AWC35_02375.

## Modules complete in this genome
Biotin biosynthesis, pimeloyl-ACP/CoA => biotin (M00123)
